One subsystem of Gut microbiome atlas model msp_1695, a genome-scale metabolic model of unclassified Clostridiales 2 (metagenomic species pangenome msp_1695): 16 reactions.
The model file names no subsystems; reactions are grouped by the subsystem or pathway that their identifiers have in BiGG, VMH, KEGG or MetaCyc, so a group may be only a fragment of its pathway.

- 2-Phospho-D-glycerate ⇌ H2O + Phosphoenolpyruvate in the cytosol. 2-Phospho-D-glycerate hydro-lyase (EC 4.2.1.11), no gene assigned.
- ADP + Phosphoenolpyruvate → ATP + Pyruvate in the cytosol. ATP:pyruvate O2-phosphotransferase (EC 2.7.1.40), no gene assigned.
- Pyruvate + TPP + H+ → CO2 + 2-Hydroxyethyl-ThPP in the cytosol. pyruvate:thiamin diphosphate acetaldehydetransferase (EC 1.2.4.1, 2.2.1.6, 4.1.1.1), no gene assigned.
- Lipoamide + 2-Hydroxyethyl-ThPP → TPP + S-Acetyldihydrolipoamide in the cytosol. 2-(alpha-Hydroxyethyl)thiamine diphosphate:lipoamide (EC 1.2.4.1), no gene assigned.
- NADH + Pyruvate + H+ → NAD + L-Lactate in the cytosol. (S)-Lactate:NAD+ oxidoreductase (EC 1.1.1.27), no gene assigned.
- CoA + Pyruvate + 2 Oxidizedferredoxin → CO2 + Acetyl-CoA + 2 H+ + 2 Reducedferredoxin in the cytosol. pyruvate:ferredoxin 2-oxidoreductase (CoA-acetylating) (EC 1.2.7.1), no gene assigned.
- NAD + Ethanol ⇌ NADH + H+ + Acetaldehyde in the cytosol. Ethanol:NAD+ oxidoreductase (EC 1.1.1.1, 1.1.1.71), no gene assigned.
- Glucose-1-phosphate ⇌ D-glucose-6-phosphate in the cytosol. alpha-D-Glucose 1-phosphate 1,6-phosphomutase (EC 5.4.2.2, 5.4.2.5), no gene assigned.
- D-glucose-6-phosphate ⇌ beta-D-Glucose 6-phosphate in the cytosol. alpha-D-Glucose 6-phosphate ketol-isomerase (EC 5.1.3.15, 5.3.1.9), no gene assigned.
- beta-D-Glucose 6-phosphate ⇌ D-fructose-6-phosphate in the cytosol. beta-D-Glucose 6-phosphate ketol-isomerase (EC 5.3.1.9), no gene assigned.
- Glyceraldehyde3-phosphate ⇌ Glycerone-phosphate in the cytosol. D-Glyceraldehyde-3-phosphate ketol-isomerase (EC 5.3.1.1), no gene assigned.
- NAD + Phosphate + Glyceraldehyde3-phosphate ⇌ NADH + 1,3-Bisphospho-D-glycerate in the cytosol. D-Glyceraldehyde-3-phosphate:NAD+ oxidoreductase(phosphorylating) (EC 1.2.1.12, 1.2.1.13, 1.2.1.59), no gene assigned.
- ADP + 1,3-Bisphospho-D-glycerate → ATP + H+ + 3-Phosphoglycerate in the cytosol. ATP:3-phospho-D-glycerate 1-phosphotransferase (EC 2.7.2.3), no gene assigned.
- 2-Phospho-D-glycerate ⇌ 3-Phosphoglycerate in the cytosol. 2-Phospho-D-glycerate 2,3-phosphomutase (EC 5.4.2.1, 5.4.2.4), no gene assigned.
- D-Glucose ⇌ beta-D-Glucose in the cytosol. alpha-D-Glucose 1-epimerase (EC 5.1.3.3), no gene assigned.
- ATP + beta-D-Glucose → ADP + beta-D-Glucose 6-phosphate in the cytosol. ATP:D-glucose 6-phosphotransferase (EC 2.7.1.1, 2.7.1.2), no gene assigned.

Subsystem: Glycolysis / Gluconeogenesis